Urea degradation in Nonomuraea wenchangensis

Class: Nitrogen metabolism. Proteins placed by automatic annotation (unreviewed entries).

Sub-pathway: CO(2) and NH(3) from urea (urease route)
Step 1 of 1: urease (EC 3.5.1.5). Genes: ureB (SAMN05421811_101173, A0A1H9YUE7), ureC (SAMN05421811_101172, A0A1H9YVN5), ureB (SAMN05421811_106366, A0A1I0JY78), ureC (SAMN05421811_106367, A0A1I0JYC0), ureA (SAMN05421811_106365, A0A1I0JZM6)
  urea + 2 H2O + H(+) = hydrogencarbonate + 2 NH4(+) [RHEA:20557]
